3-deoxy-D-manno-octulosonate biosynthesis in Endomicrobium proavitum

Class: Carbohydrate biosynthesis. Proteins placed by automatic annotation (unreviewed entries).

Sub-pathway: 3-deoxy-D-manno-octulosonate from D-ribulose 5-phosphate
Step 2 of 3: 3-deoxy-8-phosphooctulonate synthase (EC 2.5.1.55). Genes: kdsA (Epro_0078, A0A0G3WHY0)
  D-arabinose 5-phosphate + phosphoenolpyruvate + H2O = 3-deoxy-alpha-D-manno-2-octulosonate-8-phosphate + phosphate [RHEA:14053]
